GMP biosynthesis in Anaerosolibacter carboniphilus

Class: Purine metabolism. Proteins placed by automatic annotation (unreviewed entries).

Sub-pathway: GMP from XMP (L-Gln route)
Step 1 of 1: GMP synthase (glutamine-hydrolyzing) (EC 6.3.5.2). Genes: guaA (HNQ80_005091, A0A841KZ66)
  XMP + L-glutamine + ATP + H2O = GMP + L-glutamate + AMP + diphosphate + 2 H(+) [RHEA:11680]
